XMP biosynthesis via de novo pathway in Anaplasma phagocytophilum str. HZ

Class: Purine metabolism. Proteins placed by automatic annotation (unreviewed entries).

Sub-pathway: XMP from IMP
Step 1 of 1: IMP dehydrogenase (EC 1.1.1.205). Genes: guaB (APH_0088, Q2GLN5)
  IMP + NAD(+) + H2O = XMP + NADH + H(+) [RHEA:11708]
